CDP-diacylglycerol biosynthesis I

Organism: Rhodobacter sphaeroides 2.4.1
Source: GCF_000012905Cyc 28.1 (computationally predicted pathway/genome database)

Reaction steps:
1. glycerone phosphate + NAD(P)H + H+ => sn-glycerol 3-phosphate + NAD(P)+ (EC 1.1.1.94; GLYC3PDEHYDROGBIOSYN-RXN)
   enzyme: Putative glycerol-3-phosphate dehydrogenase (NAD(P)+), encoded by RSP_1510
2. an acyl-CoA + sn-glycerol 3-phosphate => a 2-lysophosphatidate + coenzyme A (EC 2.3.1.15; RXN-1381)
   enzyme: acyl-phosphate glycerol-3-phosphate acyltransferase, encoded by RSP_1004
   enzyme: phosphate:acyl-(acyl carrier protein) acyltransferase, encoded by plsX (RSP_2613)
3. an acyl-CoA + a 2-lysophosphatidate => a phosphatidate + coenzyme A (EC 2.3.1.51; RXN-1623)
   enzyme: Phospholipid/glycerol acyltransferase, encoded by RSP_0735
   enzyme: lyso-ornithine lipid acyltransferase, encoded by RSP_3827
4. CTP + a phosphatidate + H+ => a CDP-diacylglycerol + diphosphate (EC 2.7.7.41; CDPDIGLYSYN-RXN)
   enzyme: Phosphatidate cytidylyltransferase, encoded by cdsA (RSP_2708)

Genes (6): RSP_1510, RSP_1004, plsX, RSP_0735, RSP_3827, cdsA

Identifier: PWY-5667
Synonyms: CDP-diacylglycerol biosynthesis
Pathway class: CDP-diacylglycerol Biosynthesis
Part of: phosphatidylglycerol biosynthesis II (non-plastidic)
Evidence: computational
